One subsystem of Gut microbiome atlas model msp_1204, a genome-scale metabolic model of [Bacilli] bacterium Phil2 (metagenomic species pangenome msp_1204): 36 reactions.
The model file names no subsystems; reactions are grouped by the subsystem or pathway that their identifiers have in BiGG, VMH, KEGG or MetaCyc, so a group may be only a fragment of its pathway.

- ATP + Acetyl-CoA + H2CO3 <=> ADP + Phosphate + H+ + Malonyl-CoA in the cytosol. Acetyl-CoA:carbon-dioxide ligase (ADP-forming) (EC 6.4.1.2), no gene assigned.
- ATP + CoA + H+ + Palmitate => PPi + AMP + Palmitoyl-CoA in the cytosol. Palmitate:CoA ligase (AMP-forming) (EC 6.2.1.3), no gene assigned.
- (R)-3-Hydroxybutanoyl-[acyl-carrier protein] <=> H2O + But-2-enoyl-[acyl-carrier protein] in the cytosol. (3R)-3-Hydroxybutanoyl-[acyl-carrier-protein] hydro-lyase (EC 4.2.1.58), no gene assigned.
- NADH + H+ + But-2-enoyl-[acyl-carrier protein] => NAD + Butyryl-ACP in the cytosol. Butyryl-[acyl-carrier protein]:malonyl-CoA (EC 1.3.1.9, 2.3.1.86), no gene assigned.
- H+ + Butyryl-ACP + Malonyl-acyl-carrierprotein- => CO2 + 3-Oxohexanoyl-[acp] + ACP in the cytosol. butyryl-[acyl-carrier protein]:malonyl-[acyl-carrier-protein] (EC 2.3.1.41, 2.3.1.85, 2.3.1.86, 2.3.1.179, 2.3.1.180), no gene assigned.
- NADPH + H+ + 3-Oxohexanoyl-[acp] => NADP + D-3-Hydroxyhexanoyl-[acp] in the cytosol. (3R)-3-Hydroxyhexanoyl-[acyl-carrier-protein]:NADP+ oxidoreductase (EC 1.1.1.100, 2.3.1.85, 2.3.1.86), no gene assigned.
- D-3-Hydroxyhexanoyl-[acp] <=> H2O + (2E)-Hexenoyl-[acp] in the cytosol. (3R)-3-Hydroxybutanoyl-[acyl-carrier-protein] hydro-lyase (EC 2.3.1.85, 2.3.1.86, 4.2.1.58), no gene assigned.
- NADH + H+ + (2E)-Hexenoyl-[acp] => NAD + Hexanoyl-ACP in the cytosol. Hexanoyl-[acyl-carrier protein]:malonyl-CoA (EC 1.3.1.9, 2.3.1.86), no gene assigned.
- H+ + Hexanoyl-ACP + Malonyl-acyl-carrierprotein- => CO2 + 3-oxooctanoyl-acp + ACP in the cytosol. hexanoyl-[acyl-carrier protein]:malonyl-[acyl-carrier-protein] (EC 2.3.1.41, 2.3.1.85, 2.3.1.86, 2.3.1.179, 2.3.1.180), no gene assigned.
- NADPH + H+ + 3-oxooctanoyl-acp => NADP + (R)-3-Hydroxyoctanoyl-[acyl-carrier protein] in the cytosol. (3R)-3-Hydroxyoctanoyl-[acyl-carrier-protein]:NADP+ oxidoreductase (EC 1.1.1.100, 2.3.1.85, 2.3.1.86), no gene assigned.
- (R)-3-Hydroxyoctanoyl-[acyl-carrier protein] <=> H2O + (2E)-Octenoyl-[acp] in the cytosol. (3R)-3-Hydroxybutanoyl-[acyl-carrier-protein] hydro-lyase (EC 2.3.1.85, 2.3.1.86, 4.2.1.58, 4.2.1.59, 4.2.1.61), no gene assigned.
- NADH + H+ + (2E)-Octenoyl-[acp] => NAD + Octanoyl-ACP in the cytosol. Octanoyl-[acyl-carrier protein]:malonyl-CoA (EC 1.3.1.9, 2.3.1.86), no gene assigned.
- H+ + Octanoyl-ACP + Malonyl-acyl-carrierprotein- => CO2 + 3-oxodecanoyl-acp + ACP in the cytosol. Octanoyl-[acyl-carrier protein]:malonyl-[acyl-carrier-protein] (EC 2.3.1.41, 2.3.1.85, 2.3.1.86, 2.3.1.179, 2.3.1.180), no gene assigned.
- NADPH + H+ + 3-oxodecanoyl-acp => NADP + (R)-3-Hydroxydecanoyl-[acyl-carrier protein] in the cytosol. (3R)-3-Hydroxydecanoyl-[acyl-carrier-protein]:NADP+ oxidoreductase (EC 1.1.1.100, 2.3.1.85, 2.3.1.86), no gene assigned.
- (R)-3-Hydroxydecanoyl-[acyl-carrier protein] <=> H2O + (2E)-Decenoyl-[acp] in the cytosol. (3R)-3-Hydroxybutanoyl-[acyl-carrier-protein] hydro-lyase (EC 2.3.1.85, 2.3.1.86, 4.2.1.58, 4.2.1.60, 4.2.1.61), no gene assigned.
- NADH + H+ + (2E)-Decenoyl-[acp] => NAD + Decanoyl-ACP in the cytosol. Decanoyl-[acyl-carrier protein]:malonyl-CoA (EC 1.3.1.9, 2.3.1.86), no gene assigned.
- H+ + Decanoyl-ACP + Malonyl-acyl-carrierprotein- => CO2 + 3-oxododecanoyl-acp + ACP in the cytosol. Decanoyl-[acyl-carrier protein]:malonyl-[acyl-carrier-protein] (EC 2.3.1.41, 2.3.1.85, 2.3.1.86, 2.3.1.179, 2.3.1.180), no gene assigned.
- NADPH + H+ + 3-oxododecanoyl-acp => NADP + D-3-Hydroxydodecanoyl-[acp] in the cytosol. (3R)-3-Hydroxydodecanoyl-[acyl-carrier-protein]:NADP+ oxidoreductase (EC 1.1.1.100, 2.3.1.85, 2.3.1.86), no gene assigned.
- D-3-Hydroxydodecanoyl-[acp] <=> H2O + (2E)-Dodecenoyl-[acp] in the cytosol. (3R)-3-Hydroxybutanoyl-[acyl-carrier-protein] hydro-lyase (EC 2.3.1.85, 2.3.1.86, 4.2.1.58, 4.2.1.60, 4.2.1.61), no gene assigned.
- NADH + H+ + (2E)-Dodecenoyl-[acp] => NAD + Dodecanoyl-ACP in the cytosol. Dodecanoyl-[acyl-carrier protein]:malonyl-CoA (EC 1.3.1.9, 2.3.1.86), no gene assigned.
- H+ + Dodecanoyl-ACP + Malonyl-acyl-carrierprotein- => CO2 + 3-oxotetradecanoyl-acp + ACP in the cytosol. dodecanoyl-[acyl-carrier-protein]:malonyl-[acyl-carrier-protein] (EC 2.3.1.41, 2.3.1.85, 2.3.1.86, 2.3.1.179, 2.3.1.180), no gene assigned.
- NADPH + H+ + 3-oxotetradecanoyl-acp => NADP + HMA in the cytosol. (3R)-3-Hydroxytetradecanoyl-[acyl-carrier-protein]:NADP+ (EC 1.1.1.100, 2.3.1.85, 2.3.1.86), no gene assigned.
- HMA <=> H2O + (2E)-Tetradecenoyl-[acp] in the cytosol. (3R)-3-Hydroxypalmitoyl-[acyl-carrier-protein] hydro-lyase (EC 2.3.1.85, 2.3.1.86, 4.2.1.61), no gene assigned.
- NADH + H+ + (2E)-Tetradecenoyl-[acp] => NAD + Myristoyl-ACP in the cytosol. Tetradecanoyl-[acyl-carrier protein]:malonyl-CoA (EC 1.3.1.9, 2.3.1.86), no gene assigned.
- H+ + Myristoyl-ACP + Malonyl-acyl-carrierprotein- => CO2 + 3-oxohexadecanoyl-acp + ACP in the cytosol. Tetradecanoyl-[acyl-carrier protein]:malonyl-[acyl-carrier-protein] (EC 2.3.1.41, 2.3.1.85, 2.3.1.86, 2.3.1.179, 2.3.1.180), no gene assigned.
- NADPH + H+ + 3-oxohexadecanoyl-acp => NADP + R-3-hydroxypalmitoyl-acyl-carrierprotein- in the cytosol. (3R)-3-Hydroxypalmitoyl-[acyl-carrier-protein]:NADP+ oxidoreductase (EC 1.1.1.100, 2.3.1.85, 2.3.1.86), no gene assigned.
- R-3-hydroxypalmitoyl-acyl-carrierprotein- <=> H2O + (2E)-Hexadecenoyl-[acp] in the cytosol. (3R)-3-Hydroxypalmitoyl-[acyl-carrier-protein] hydro-lyase (EC 2.3.1.85, 2.3.1.86, 4.2.1.61), no gene assigned.
- NADH + H+ + (2E)-Hexadecenoyl-[acp] => NAD + hexadecanoyl-acp in the cytosol. Hexadecanoyl-[acyl-carrier protein]:malonyl-CoA (EC 1.3.1.9, 2.3.1.86), no gene assigned.
- H2O + Dodecanoyl-ACP => H+ + ddca + ACP in the cytosol. Dodecanoyl-[acyl-carrier-protein] hydrolase (EC 3.1.2.21, 3.1.2.14), no gene assigned.
- H2O + Decanoyl-ACP => H+ + Decanoate + ACP in the cytosol. fatty-acyl-ACP hydrolase (EC 3.1.2.14, 3.1.2.-), no gene assigned.
- H2O + Octanoyl-ACP => H+ + octanoate + ACP in the cytosol. fatty-acyl-ACP hydrolase (EC 3.1.2.14, 3.1.2.-), no gene assigned.
- NADP + (R)-3-Hydroxybutanoyl-[acyl-carrier protein] <=> NADPH + H+ + Acetoacetyl-ACP in the cytosol. (3R)-3-Hydroxybutanoyl-[acyl-carrier protein]:NADP+ oxidoreductase (EC 1.1.1.100, 2.3.1.85, 2.3.1.86), no gene assigned.
- H+ + Malonyl-acyl-carrierprotein- + Acetyl-ACP => CO2 + Acetoacetyl-ACP + ACP in the cytosol. Acyl-[acyl-carrier-protein]:malonyl-[acyl-carrier-protein] (EC 2.3.1.41, 2.3.1.85, 2.3.1.86, 2.3.1.179, 2.3.1.180), no gene assigned.
- NADPH + H+ + 3-Oxostearoyl-[acp] => NADP + 3-Hydroxystearoyl-[acp] in the cytosol. 3oxoacyl-acp reductase (c18:0) (EC 1.1.1.100), no gene assigned.
- H2O + (2E)-Octadecenoyl-[acp] => 3-Hydroxystearoyl-[acp] in the cytosol. 3hydroxyacyl-acp dehydratase (c18:0) (EC 4.2.1.-), no gene assigned.
- NADH + H+ + (2E)-Octadecenoyl-[acp] => NAD + Stearoyl-[acyl-carrier protein] in the cytosol. rxn07579 (EC 1.3.1.-), no gene assigned.

Subsystem: Fatty acid biosynthesis